UMP biosynthesis via de novo pathway in Hufsiella ginkgonis

Class: Pyrimidine metabolism. Proteins placed by automatic annotation (unreviewed entries).

Sub-pathway: (S)-dihydroorotate from bicarbonate
Step 1 of 3: carbamoyl-phosphate synthase (glutamine-hydrolyzing) (EC 6.3.5.5); glutaminase (EC 3.5.1.2). Genes: carA (GS398_18460, A0A7K1Y3M2)
  hydrogencarbonate + L-glutamine + 2 ATP + H2O = carbamoyl phosphate + L-glutamate + 2 ADP + phosphate + 2 H(+) [RHEA:18633]
  L-glutamine + H2O = L-glutamate + NH4(+) [RHEA:15889]
Step 2 of 3: aspartate carbamoyltransferase (EC 2.1.3.2). Genes: pyrB (GS398_13340, A0A7K1XZB8)
  carbamoyl phosphate + L-aspartate = N-carbamoyl-L-aspartate + phosphate + H(+) [RHEA:20013]

Sub-pathway: orotate from (S)-dihydroorotate (quinone route)
Step 1 of 1: dihydroorotate dehydrogenase (quinone) (EC 1.3.5.2). Genes: pyrD (GS398_10310, A0A7K1XYR1)
  (S)-dihydroorotate + a quinone = orotate + a quinol [RHEA:30187]

Sub-pathway: UMP from orotate
Step 1 of 2: orotate phosphoribosyltransferase (EC 2.4.2.10). Genes: pyrE (GS398_15985, A0A7K1Y0N6)
  orotidine 5'-phosphate + diphosphate = orotate + 5-phospho-alpha-D-ribose 1-diphosphate [RHEA:10380]
Step 2 of 2: orotidine-5'-phosphate decarboxylase (EC 4.1.1.23). Genes: pyrF (GS398_08715, A0A7K1XWL9)
  orotidine 5'-phosphate + H(+) = UMP + CO2 [RHEA:11596]
